Organism: Lacibacter cauensis. Proteins placed by automatic annotation (unreviewed entries).

Other members. Genes: IQ13_3499 (A0A562SEF0)

Pathway: UDP-alpha-D-xylose biosynthesis (nucleotide-sugar biosynthesis) in Lacibacter cauensis.
